# D-Amino acid metabolism - Paracoccidioides lutzii Pb01
KEGG pathway pbl00470
Organism: Paracoccidioides lutzii Pb01 (Eukaryotes > Fungi > Ascomycetes > Eurotiomycetes)
Projected from a reference pathway through KEGG orthologs, so not all of it need apply to this organism.
Only part of this genome's gene assignments is listed here.
Class: Metabolism > Metabolism of other amino acids

Reactions
cis-4-Hydroxy-D-proline => 1-Pyrroline-4-hydroxy-2-carboxylate. cis-4-Hydroxy-D-proline + Oxygen <=> 1-Pyrroline-4-hydroxy-2-carboxylate + Hydrogen peroxide (R04221, EC 1.4.3.3). Catalysed by D-amino-acid oxidase: PAAG_02361.
D-Arginine => D-Ornithine. D-Arginine + H2O <=> D-Ornithine + Urea (R02458, EC 3.5.3.10). Catalysed by guanidinobutyrase / D-arginase: PAAG_02229.
D-Ornithine => 5-Amino-2-oxopentanoic acid. D-Ornithine + H2O + Oxygen <=> 5-Amino-2-oxopentanoic acid + Ammonia + Hydrogen peroxide (R02457, EC 1.4.3.3). Catalysed by D-amino-acid oxidase: PAAG_02361.
D-Arginine => 5-Guanidino-2-oxopentanoate. D-Arginine + H2O + Oxygen <=> 5-Guanidino-2-oxopentanoate + Ammonia + Hydrogen peroxide (R02923, EC 1.4.3.3). Catalysed by D-amino-acid oxidase: PAAG_02361.
D-Serine <=> Pyruvate. D-Serine <=> Pyruvate + Ammonia (R00221, EC 4.3.1.18). Catalysed by D-serine ammonia-lyase: PAAG_03068.
D-Proline => 1-Pyrroline-2-carboxylate. D-Proline + Oxygen <=> 1-Pyrroline-2-carboxylate + Hydrogen peroxide (R02894, EC 1.4.3.3). Catalysed by D-amino-acid oxidase: PAAG_02361.
